Cholesterol metabolism in Anaerotruncus colihominis ERR171260
Subsystem of AGORA2 Anaerotruncus colihominis ERR171260, a genome-scale metabolic model of Anaerotruncus colihominis ERR171260, version 2.01. It holds 4 reactions and 3 genes.

reaction | equation | compartment | EC | gene rule | PMID
DMATT: Dimethylallyltranstransferase | Dimethylallyl diphosphate + Isopentenyl diphosphate -> Geranyl diphosphate + Diphosphate | cytosol | 2.5.1.1 | unknown genes and ERR171260.contigs.RAST.CDS.4127 | -
GRTT: Geranyltranstransferase | Geranyl diphosphate + Isopentenyl diphosphate -> Farnesyl diphosphate + Diphosphate | cytosol | 2.5.1.10 | unknown genes and ERR171260.contigs.RAST.CDS.4127 | -
FRTT: Farnesyltranstransferase | Farnesyl diphosphate + Isopentenyl diphosphate -> 2-trans,6-trans,10-trans-geranylgeranyl diphosphate(3-) + Diphosphate | cytosol | 2.5.1.29 | ERR171260.contigs.RAST.CDS.2644 | -
FT: Farnesyltranstransferase (Trans, Trans, Cis-Geranylgeranyl Diphosphate-Generating) | Farnesyl diphosphate + Isopentenyl diphosphate -> Diphosphate + trans,trans,cis-Geranylgeranyl diphosphate | cytosol | 2.5.1.- | ERR171260.contigs.RAST.CDS.4254 | -